Organism: Tarenaya hassleriana
Source: MapMan bin assignment (PLAZA 5.0)

Transcription factor (6):
THA.LOC104804039, THA.LOC104808715, THA.LOC104814527, THA.LOC104820768, THA.LOC104821214, THA.LOC104821612

Regulatory protein (5):
THA.LOC104802468, THA.LOC104808986, THA.LOC104811034, THA.LOC104815276, THA.LOC104821016

MapMan bin: Nutrient uptake > phosphorus assimilation > phosphate signalling
Identifier: 25.3.1
Parent bin: Nutrient uptake > phosphorus assimilation
Child terms with annotated genes: Nutrient uptake > phosphorus assimilation > phosphate signalling > transcription factor (PHR1) (6); Nutrient uptake > phosphorus assimilation > phosphate signalling > regulatory protein (SPX) (5)
